One subsystem of EMBL GEMs Actinomadura rifamycini DSM 43936, a genome-scale metabolic model of Actinomadura rifamycini DSM 43936: 4 reactions and 4 genes.
The model file names no subsystems; reactions are grouped by the subsystem or pathway that their identifiers have in BiGG, VMH, KEGG or MetaCyc, so a group may be only a fragment of its pathway.

1. 2 Methylprop 2 enoyl CoA  2 Methylbut 2 enoyl CoA, EC 4.2.1.17
   H2O + Trans-2-Methylbut-2-enoyl-CoA <-> (S)-3-Hydroxy-2-methylbutyryl-CoA  (cytosol)
   Genes: WP_026401971.1 or WP_026402556.1

2. 3 hydroxyacyl CoA dehydrogenase  2 Methylacetoacetyl CoA, EC 1.1.1.35
   NAD+ + (S)-3-Hydroxy-2-methylbutyryl-CoA <-> H+ + NADH + 2-Methyl-3-acetoacetyl-CoA  (cytosol)

3. 2-Methylacetyl-CoA thiolase, EC 2.3.1.9
   CoA + 2-Methyl-3-acetoacetyl-CoA -> Acetyl-CoA + Propanoyl-CoA  (cytosol)
   Genes: WP_026402200.1 or WP_026402835.1

4. 2-oxoisovalerate dehydrogenase (acylating; 3-methyl-2-oxopentanoate), EC 1.2.1.25
   (S)-3-Methyl-2-oxopentanoate + CoA + NAD+ -> CO2 + NADH + 2-Methylbutanoyl-CoA  (cytosol)

Genes: WP_026401971.1, WP_026402556.1, WP_026402200.1, WP_026402835.1

Subsystem: Valine, leucine and isoleucine degradation